MapMan bin: Vesicle trafficking > post-Golgi trafficking > clathrin coated vesicle (CCV) machinery > CCV accessory factor activities
Species: Amborella trichopoda
Database: MapMan bin assignment (PLAZA 5.0)
Identifier: 22.3.1.8
Parent bin: Vesicle trafficking > post-Golgi trafficking > clathrin coated vesicle (CCV) machinery
Child terms with annotated genes: Vesicle trafficking > post-Golgi trafficking > clathrin coated vesicle (CCV) machinery > CCV accessory factor activities > clathrin assembly protein (AP180) (1); Vesicle trafficking > post-Golgi trafficking > clathrin coated vesicle (CCV) machinery > CCV accessory factor activities > adaptor protein (ECA1/2) (3); Vesicle trafficking > post-Golgi trafficking > clathrin coated vesicle (CCV) machinery > CCV accessory factor activities > regulatory protein (MTV1) (1); Vesicle trafficking > post-Golgi trafficking > clathrin coated vesicle (CCV) machinery > CCV accessory factor activities > clathrin uncoating protein (AUL) (5); Vesicle trafficking > post-Golgi trafficking > clathrin coated vesicle (CCV) machinery > CCV accessory factor activities > clathrin assembly protein (PICALM9) (1)

Vesicle trafficking > post-Golgi trafficking > clathrin coated vesicle (CCV) machinery > CCV accessory factor activities > clathrin assembly protein (AP180) (1):
ATR0624G021

Vesicle trafficking > post-Golgi trafficking > clathrin coated vesicle (CCV) machinery > CCV accessory factor activities > adaptor protein (ECA1/2) (3):
- ATR1136G185
- ATR0317G085
- ATR0626G108

Vesicle trafficking > post-Golgi trafficking > clathrin coated vesicle (CCV) machinery > CCV accessory factor activities > regulatory protein (MTV1) (1):
ATR0705G117

Vesicle trafficking > post-Golgi trafficking > clathrin coated vesicle (CCV) machinery > CCV accessory factor activities > clathrin uncoating protein (AUL) (5):
ATR0568G166, ATR0661G133, ATR0661G307, ATR0733G170, ATR1098G052

Vesicle trafficking > post-Golgi trafficking > clathrin coated vesicle (CCV) machinery > CCV accessory factor activities > clathrin assembly protein (PICALM9) (1):
ATR0598G210
